Gut microbiome atlas model msp_0783: Exchange and demand reactions
Organism: unclassified Clostridiales 4 (metagenomic species pangenome msp_0783)
129 reactions.

Boundary reactions, boundary, both ways: Cl-; Cu2+; Mg; Ca2+; H2O; H2; Fe2+; fe3; L-Alanine; L-Arginine; L-Asparagine; L-Aspartate; L-Cysteine; L-Glutamate; L-Glutamine; L-Histidine; L-Isoleucine; L-Leucine; L-Lysine; L-Methionine; L-Phenylalanine; L-Threonine; L-Tryptophan; L-Tyrosine; L-Valine; Glycine; L-Proline; Mn2+; Co2+; Folate; H+; Zn2+; L-Serine.
Boundary reactions, boundary, enters the system: Sulfate; Phosphate; D-Glucose; Adenosine; AMP; Deoxyadenosine; D-Ribose; Heme; HYXN; Inosine; LACT; L-Arabinose; Maltose; Niacin; Pyridoxal; Riboflavin; Sucrose; Thyminose; Uracil; Uridine; D-Arabinose; PAN; D-Fructose; D-Mannose; L-Rhamnose; beta D-Galactose; Starch; Melibiose.
Boundary reactions, boundary, closed by default: NH3; Nitrite; O2; Amylotriose; BIOT; Cytidine; Cytosine; D-Alanine; Deoxyguanosine; Deoxyinosine; Deoxyuridine; Glycerol; GSH; Guanine; Homocysteine; L-Inositol; Ornithine; PPi; XAN; 5'-Deoxyadenosine; Citrate; Cys-Gly; Dulcose; Glycolaldehyde; Maltohexaose; Methanol; N-Acetyl-D-glucosamine; PM; Putrescine; Sorbitol; Spermidine; Thiamin; Adenine; Nicotinamide; 4-Hydroxybenzoate; D-Glutamate; N-Acetyl-D-mannosamine; Siroheme; Menaquinone 7; 2-Demethylmenaquinone 8; Menaquinone 8; Ubiquinone-8; Nicotinamide ribonucleotide; 1,2-Diacyl-sn-glycerol dioctadecanoyl; L-Fucose; Arabinan; Amylose; Melitose; H2O2; NO; Sulfite.
Boundary reactions, boundary, leaves the system: Biomass; D-Lactate; Ethanol; Formate; L-Lactate; Propionate; CO2; Acetate; Succinate; H2S; Acetaldehyde; Choline; Acetoacetate; Formaldehyde; Fumarate; indol; Isovaleric acid.